vernolate biosynthesis I

Organism: Glycine max
Source: SoyCyc table of 20230103 (computationally predicted pathway/genome database)

Reaction steps:
1. a [glycerolipid]-linoleate + 2 ferrocytochrome b5 + dioxygen + 2 H+ => a [glycerolipid]-vernolate + 2 ferricytochrome b5 + H2O (EC 1.14.18; RXN-9703)
   enzyme: linoleate 12-epoxygenase, encoded by Glyma.17G015400, Glyma.20G018800, Glyma.20G018900, Glyma.20G018600, Glyma.20G188000, Glyma.12G013700, Glyma.10G202400, Glyma.07G258800, Glyma.07G220500, Glyma.07G220400, Glyma.07G220300, Glyma.09G215600

Genes (12): Glyma.17G015400, Glyma.20G018800, Glyma.20G018900, Glyma.20G018600, Glyma.20G188000, Glyma.12G013700, Glyma.10G202400, Glyma.07G258800, Glyma.07G220500, Glyma.07G220400, Glyma.07G220300, Glyma.09G215600

Identifier: PWY-6014
Synonyms: vernolic acid biosynthesis I
Pathway class: Vernolate Biosynthesis
Linked pathways: a [glycerolipid]-linoleate -> linoleate biosynthesis I (plants)
Evidence in the reference record: computational

Summary (from the reference record of this pathway):
Vernolic acid is an unusual fatty acid containing an epoxy bond. It was found in high concentration in seed oils of the Vernonia sp, Crepis palaestina as well as Euphorbia lagascae (from 60 up to 75%). Epoxy fatty acids are widely used as plastisizers. Divergent classes of enzymes have been reported to catalyze the synthesis of vernolic acid from linoleic acid. In developing seeds of Euphorbia lagascae, the epoxidation reaction can be catalyzed by a cytochrome P450 which acts on linoleic acid bound to phosphatidylcholine [PMID 8489257] as well as on free linoleic acids [PMID 8267615]. A peroxygenase was also reported in this plant to epoxidize free linoleic acid to vernolic acid [PMID 8267615]. In contrast, in Crepis palaestina, a fatty acid desaturase-like enzyme is involved [PMID 9572738].
